LPS core biosynthesis in Paenimyroides viscosum

Class: Bacterial outer membrane biogenesis. Proteins placed by automatic annotation (unreviewed entries).

Member: lipid IVA 3-deoxy-D-manno-octulosonic acid transferase (EC 2.4.99.12). Genes: EG242_11845 (A0A3P1ASU2)
  lipid IVA (E. coli) + CMP-3-deoxy-beta-D-manno-octulosonate = alpha-Kdo-(2->6)-lipid IVA (E. coli) + CMP + H(+) [RHEA:28066]
